A KEGG organism pathway
Organism: Brevundimonas staleyi (Prokaryotes > Bacteria > Alphaproteobacteria > Brevundimonas)
Derived from the reference map by orthology, which does not show that the pathway is active here.

[Genes]
  recJ (ACETK8_11125): (GenBank) single-stranded-DNA-specific exonuclease RecJ [K07462; EC 3.1.-.-]
  ACETK8_00970: single-stranded DNA-binding protein [K03111]
  ACETK8_00975: single-stranded DNA-binding protein [K03111]
  ssb (ACETK8_07175): (GenBank) single-stranded DNA-binding protein [K03111]
  ACETK8_10430: single-stranded DNA-binding protein [K03111]
  ACETK8_10435: single-stranded DNA-binding protein [K03111]
  ACETK8_14250: single-stranded DNA-binding protein [K03111]
  ACETK8_14255: single-stranded DNA-binding protein [K03111]
  ssb (ACETK8_20105): (GenBank) single-stranded DNA-binding protein [K03111]
  recF (ACETK8_03425): (GenBank) DNA replication/repair protein RecF [K03629]
  recO (ACETK8_13875): (GenBank) DNA repair protein RecO [K03584]
  recR (ACETK8_03655): (GenBank) recombination mediator RecR [K06187]
  recA (ACETK8_05930): (GenBank) recombinase RecA [K03553]
  polA (ACETK8_02540): (GenBank) DNA polymerase I [K02335; EC 2.7.7.7]
  ruvA (ACETK8_04720): (GenBank) Holliday junction branch migration protein RuvA [K03550]
  ruvB (ACETK8_04725): (GenBank) Holliday junction branch migration DNA helicase RuvB [K03551; EC 5.6.2.4]
  ruvC (ACETK8_04715): (GenBank) crossover junction endodeoxyribonuclease RuvC [K01159; EC 3.1.21.10]
  recG (ACETK8_11210): (GenBank) ATP-dependent DNA helicase RecG [K03655; EC 5.6.2.4]
  dnaE (ACETK8_11685): (GenBank) DNA polymerase III subunit alpha [K02337; EC 2.7.7.7]
  dnaN (ACETK8_03415): (GenBank) DNA polymerase III subunit beta [K02338; EC 2.7.7.7]
  ACETK8_03575: DNA polymerase III subunit gamma/tau [K02343; EC 2.7.7.7]
  holA (ACETK8_02015): (GenBank) DNA polymerase III subunit delta [K02340; EC 2.7.7.7]
  ACETK8_11475: DNA polymerase III subunit delta' [K02341; EC 2.7.7.7]
  dnaQ (ACETK8_02095): (GenBank) DNA polymerase III subunit epsilon [K02342; EC 2.7.7.7]
  ACETK8_07805: DNA polymerase III subunit chi [K02339; EC 2.7.7.7]
  ACETK8_00545: primosomal protein N' [K04066; EC 5.6.2.4]

This pathway is Homologous recombination - Brevundimonas staleyi.
KEGG pathway bsta03440
Class: Genetic Information Processing > Replication and repair
